beta-Alanine metabolism - Corynebacterium pseudopelargi
KEGG pathway cpso00410
Organism: Corynebacterium pseudopelargi (Prokaryotes > Bacteria > Actinomycetota > Corynebacterium)
The steps and any description are KEGG's general ones. This genome's genes are matched to them by orthology.
Class: Metabolism > Metabolism of other amino acids

Reactions:
  beta-Alanine <=> 3-Oxopropanoate. beta-Alanine + 2-Oxoglutarate <=> 3-Oxopropanoate + L-Glutamate (R00908, EC 2.6.1.19). Catalysed by 4-aminobutyrate aminotransferase / (S)-3-amino-2-methylpropionate transaminase / 5-aminovalerate transaminase: puuE (CPPEL_03240).
  beta-Alanine => Pantothenate. ATP + (R)-Pantoate + beta-Alanine <=> AMP + Diphosphate + Pantothenate (R02473, EC 6.3.2.1). Catalysed by pantoate--beta-alanine ligase: panC1 (CPPEL_01540), panC2 (CPPEL_11095).
  L-Aspartate => beta-Alanine. L-Aspartate <=> beta-Alanine + CO2 (R00489, EC 4.1.1.11). Catalysed by aspartate 1-decarboxylase: panD (CPPEL_09540).
